1914243.6 (emmamglass/ProbioticsAndWomensHealth): Nitrogen metabolism
Organism: Citrobacter europaeus
6 reactions and 22 genes.
The model file names no subsystems; reactions are grouped by the subsystem or pathway that their identifiers have in BiGG, VMH, KEGG or MetaCyc, so a group may be only a fragment of its pathway.
The model names genes by KEGG entries, such as cfar:CI104_16415. These are probably homologs, not this organism's own genes.

reaction | equation | compartment | EC | gene rule | PMID
ATP:carbamate phosphotransferase | Carbamate + ATP <-> ADP + Carbamoylphosphate | cytosol | 2.7.2.2 | cfar:CI104_16415 or carc:NY10_818 or cbra:A6J81_21770 or cbra:A6J81_13240 or cbra:A6J81_14075 or cbra:A6J81_13235 or cbra:A6J81_10530 or haxi:HAALTHF_04080n | -
ammonia:ferricytochrome-c oxidoreductase | 2 H2O + NH3 + 6 Cytochrome c3+ <-> 7 H+ + Nitrite + 6 Cytochrome c2+ | cytosol | 1.7.2.2 | dgi:Desgi_2981 or cbra:A6J81_15195 or prag:EKN56_20175 or adg:Adeg_1893 or hcl:NCTC13205_01274 or cyo:CD187_22175 or cbra:A6J81_15215 or dmt:DESME_10930 | -
ammonium-hydroxide:NADP+ oxidoreductase | Nitrite + 3 NADH + 4 H+ -> NH4OH + H2O + 3 NAD | cytosol | 1.7.1.4 | cbra:A6J81_05915 or cbra:A6J81_19060 or cbra:A6J81_19065 | -
ethylnitronate:oxygen 2-oxidoreductase (nitrite-forming) | Ethylnitronate + O2 + H+ + FMNH2 <-> H2O + FMN + Acetaldehyde + Nitrite | cytosol | 1.13.12.16 | amij:EQM06_11510 | -
Hydroxylamine Reductase (Nadh) | Hydroxylamine + NADH + 2 H+ -> H2O + NAD + NH3 | cytosol | 1.7.1.10, 1.7.99.1 | cbra:A6J81_00625 | -
reduced ferredoxin:dinitrogen oxidoreductase (ATP-hydrolysing) | N2 + 16 H2O + 16 ATP + 8 Reducedferredoxin <-> 16 ADP + 16 Phosphate + 2 NH3 + 6 H+ + 8 Oxidizedferredoxin + H2 | cytosol | 1.18.6.1 | metf:CFE53_03355 | -

Genes: cfar:CI104_16415, carc:NY10_818, cbra:A6J81_21770, cbra:A6J81_13240, cbra:A6J81_14075, cbra:A6J81_13235, cbra:A6J81_10530, haxi:HAALTHF_04080n, cbra:A6J81_05915, cbra:A6J81_19060, cbra:A6J81_19065, dgi:Desgi_2981, cbra:A6J81_15195, prag:EKN56_20175, adg:Adeg_1893, hcl:NCTC13205_01274, cyo:CD187_22175, cbra:A6J81_15215, dmt:DESME_10930, cbra:A6J81_00625, amij:EQM06_11510, metf:CFE53_03355